# CLEC2B
Organism: Macaca mulatta

Receptors in cell-cell communication lists:
1. KLRF1: listed by ConnectomeDB2025; inferred from the human pair; PMID 17057721, 23929856